Organism: Homo sapiens

Components:
EWSR1 (RNA-binding protein EWS, UniProt Q01844)
RP9 (Retinitis pigmentosa 9 protein, UniProt Q8TA86)

hu.MAP: huMAP3_07597.1
Evidence: machine learning method evidence used in automatic assertion (ECO:0008004)

Complex: Predicted complex EWSR1-RP9
Complex Portal accession: CPX-10891